Adenosylcobalamin biosynthesis in Mycobacterium shimoidei

Class: Cofactor biosynthesis. Proteins placed by automatic annotation (unreviewed entries).

Sub-pathway: adenosylcobalamin from cob(II)yrinate a,c-diamide
Step 2 of 7: corrinoid adenosyltransferase (EC 2.5.1.17). Genes: MSP7336_02534 (A0A1E3TJP5)
  2 cob(II)yrinate a,c diamide + reduced [electron-transfer flavoprotein] + 2 ATP = 2 adenosylcob(III)yrinate a,c-diamide + 2 triphosphate + oxidized [electron-transfer flavoprotein] + 3 H(+) [RHEA:11528]
  2 cob(II)alamin + reduced [electron-transfer flavoprotein] + 2 ATP = 2 adenosylcob(III)alamin + 2 triphosphate + oxidized [electron-transfer flavoprotein] + 3 H(+) [RHEA:28671]
Step 5 of 7: adenosylcobinamide-phosphate guanylyltransferase (EC 2.7.7.62); adenosylcobinamide kinase (EC 2.7.1.156). Genes: MSP7336_03114 (A0A375Z0Z7)
  adenosylcob(III)inamide phosphate + GTP + H(+) = adenosylcob(III)inamide-GDP + diphosphate [RHEA:22712]
  adenosylcob(III)inamide + ATP = adenosylcob(III)inamide phosphate + ADP + H(+) [RHEA:15769]
  adenosylcob(III)inamide + GTP = adenosylcob(III)inamide phosphate + GDP + H(+) [RHEA:15765]
Step 7 of 7: adenosylcobinamide-GDP ribazoletransferase (EC 2.7.8.26). Genes: cobS (MSP7336_03112, A0A1E3TFH4)
  alpha-ribazole + adenosylcob(III)inamide-GDP = adenosylcob(III)alamin + GMP + H(+) [RHEA:16049]
  alpha-ribazole 5'-phosphate + adenosylcob(III)inamide-GDP = adenosylcob(III)alamin 5'-phosphate + GMP + H(+) [RHEA:23560]

Not placed at a step:
Other members. Genes: cobD (MSP7336_03070, A0A375Z0Z1), cobQ (MSP7336_04134, A0A375Z3X3)
